Organism: Rattus norvegicus

Inferred computationally, by protein orthology, from the curated human pathway; names of forms and residue numbers follow that pathway's proteins.

Steps in order:

1. CST complex formation
TEN1 + CTC1 + STN1 → CST complex
Location: nucleoplasm
Where:
  CST complex = complex of TEN1, CTC1, STN1
References, PMID: 19854130
Next: step 2, step 3

2. DNA polymerase:primase binds G-strand of the telomere
DNA polymerase alpha:primase + CST complex + Telomeric G-strand chromosome end with two additional single strand repeats → POLA:primase:G-strand extended telomere end
Location: nucleoplasm
Where:
  DNA polymerase alpha:primase = complex of POLA2, POLA1, PRIM1:PRIM2
  PRIM1:PRIM2 = complex of PRIM2, PRIM1
  Telomeric G-strand chromosome end with two additional single strand repeats = complex of polynucleotide, Shelterin complex
  Shelterin complex = complex of ACD, 2 Terf2ip, TERF2 homodimer, POT1, TERF1 homodimer, Q5XIB8
  TERF2 homodimer = complex of 2 TERF2
  TERF1 homodimer = complex of 2 Q5EB98
  POLA:primase:G-strand extended telomere end = complex of DNA polymerase alpha:primase, CST complex, polynucleotide, Shelterin complex
References, PMID: 29774655, 30026550
Follows, from another pathway: Disassociation of Telomerase RNP and the Chromosome End
Next: step 3

3. The primase component of DNA polymerase:primase synthesizes a 6-10 nucleotide RNA primer on the G strand of the telomere
POLA:primase:G-strand extended telomere end + NTP(4-) → RNA primer:G-strand extended telomere end:POLA:primase
Location: nucleoplasm
Enzyme or catalyst: POLA:primase:G-strand extended telomere end, DNA-directed RNA polymerase activity (active unit: PRIM1:PRIM2) (EC 2.7.7.6)
Positive regulators: CST complex
Where:
  NTP(4-) = nucleoside 5'-triphoshate(4-)
  RNA primer:G-strand extended telomere end:POLA:primase = complex of DNA polymerase alpha:primase, CST complex, RNA primer, polynucleotide, Shelterin complex
References, PMID: 16314528, 30026550, 6693436
Next: step 4

4. The polymerase component of DNA polymerase alpha:primase synthesizes a 20-nucleotide primer on the G strand of the telomere
dATP + TTP + dGTP + RNA primer:G-strand extended telomere end:POLA:primase + dCTP → RNA primer:DNA primer:G-strand extended telomere:POLA:primase
Location: nucleoplasm
Enzyme or catalyst: RNA primer:G-strand extended telomere end:POLA:primase, DNA-directed DNA polymerase activity (active unit: DNA polymerase alpha:primase) (EC 2.7.7.7)
Where:
  TTP = dTTP(4-)
  RNA primer:DNA primer:G-strand extended telomere:POLA:primase = complex of DNA primer, RNA primer:G-strand extended telomere end:POLA:primase
References, PMID: 16314528, 30026550, 20639858, 22871736, 28334750
Leads on, in another pathway, to: RFC binding displaces Pol Alpha on the C-strand of the telomere

Members (13): Acd, Ctc1, Pola1, Pola2, Pot1, Prim1, Prim2, Q5EB98, Q5XIB8, Stn1, Ten1, Terf2, Terf2ip

Name of the pathway: Telomere C-strand synthesis initiation
Reactome R-RNO-174430; GO: telomere maintenance via semi-conservative replication (GO:0032201)

Parent pathway: Telomere C-strand (Lagging Strand) Synthesis

References, PMID: 11327863, 11395402, 6693436